Biosynthesis of various antibiotics - Streptomyces luteireticuli
KEGG pathway slua00998
Organism: Streptomyces luteireticuli (Prokaryotes > Bacteria > Actinomycetota > Streptomyces)
Genes are placed on KEGG's reference pathway by orthology. The organism may not use every step.
Class: Metabolism > Biosynthesis of other secondary metabolites

## Reactions
* trans,trans-Farnesyl diphosphate => Pentalenene. trans,trans-Farnesyl diphosphate <=> Pentalenene + Diphosphate (R02305, EC 4.2.3.7). Catalysed by pentalenene synthase: AB8735_31440.
* Pentalenene => Pentalen-13-al. Pentalenene + 4 Reduced ferredoxin + 4 H+ + 2 Oxygen <=> Pentalen-13-al + 4 Oxidized ferredoxin + 3 H2O (R09814, EC 1.14.15.32). Catalysed by pentalenene oxygenase: AB8735_37320.
* Anthraniloyl-CoA => 2-Methylquinolin-4-ol. Anthraniloyl-CoA + 2 Malonyl-CoA <=> 2-Methylquinolin-4-ol + 3 CO2 + 3 CoA (R12049, EC 2.3.1.-). Catalysed by acyl carrier protein: AB8735_04550, AB8735_04825, AB8735_05295, AB8735_06255, AB8735_11550, AB8735_13480, AB8735_30800, AB8735_33230, AB8735_34600.
* L-Aspartate => (2S)-2-Nitrobutanedioate. L-Aspartate + 3 NADPH + 3 H+ + 3 Oxygen <=> (2S)-2-Nitrobutanedioate + 3 NADP+ + 4 H2O (R12907, EC 1.14.13.248). Catalysed by L-aspartate N-monooxygenase (nitrosuccinate-forming): AB8735_06220, AB8735_18050, AB8735_34620.
* (2S)-2-Nitrobutanedioate => Nitrite. (2S)-2-Nitrobutanedioate <=> Fumarate + Nitrite (R12947, EC 4.3.99.5). Catalysed by nitrosuccinate lyase: AB8735_18045.
* 1-Deoxypentalenate => Pentalenate. 1-Deoxypentalenate + Reduced ferredoxin + Oxygen <=> Pentalenate + Oxidized ferredoxin + H2O (R10158, EC 1.14.15.11). Catalysed by pentalenic acid synthase: AB8735_26505.
